MapMan bin: Redox homeostasis > thiol-based redox regulation > peroxiredoxin activities > atypical 2-Cys peroxiredoxin (PrxQ)
Species: Helianthus annuus
Database: MapMan bin assignment (PLAZA 5.0)
Identifier: 10.4.2.2
Parent bin: Redox homeostasis > thiol-based redox regulation > peroxiredoxin activities

Genes assigned to this bin (1):
- HanXRQChr12g0354281
